Organism: Rattus norvegicus (translated from human by orthology)

Regulation collected from pathway and interaction resources:
Hhex acts on [this gene product] [SPIKE; PMID 10767553]
Ppp3ca acts on [this gene product] [DEPOD; PMID 12065290]
Ppp3cb acts on [this gene product] [DEPOD; PMID 12065290]
Ppp3cc acts on [this gene product] [DEPOD; PMID 12065290]
Signalling regulators without a cited paper, each activates [this gene product]: Nr3c1 [Wang]
Hnf4a induces transcription of [this gene product] [ExTRI, GEREDB, PAZAR, TFactS, DoRothEA confidence D; PMID 14701722, 16584384, 17640976, 18483185, 20576918]
Rara induces transcription of [this gene product] [ExTRI, TFactS; PMID 10722729, 12105223, 12547402, 14701722]
Nr0b2 (Nuclear receptor subfamily 0 group B member 2) represses transcription of [this gene product] [ExTRI, KEGG, NTNU.Curated; PMID 11438503, 14701722, 16123152]
Cebpb (CCAAT/enhancer-binding protein beta) induces transcription of [this gene product] [TFactS, TRRUST, DoRothEA confidence A; PMID 11031103, 14701722]
E2f4 regulates transcription of [this gene product] [HTRIdb; PMID 17531812]
Foxp3 regulates transcription of [this gene product] [HTRIdb; PMID 20554955]
Nr3c1 induces transcription of [this gene product] [ExTRI, NTNU.Curated; PMID 16123152]
Rxra induces transcription of [this gene product] [TFactS; PMID 14701722]
Binding partners, no direction known: Arl6ip6 [HuRI, IntAct; PMID 32296183]

Target: Slc10a1
Identifier: P26435
Protein name: Hepatic sodium/bile acid cotransporter